# RNA processing > organelle machinery > ribonuclease activities > polynucleotide phosphorylase (PNP)

Organism: Populus trichocarpa
Source: MapMan bin assignment (PLAZA 5.0)

Genes assigned to this bin (3):
- LOC7482382 (probable polyribonucleotide nucleotidyltransferase 1, chloroplastic)
- LOC7491063 (probable polyribonucleotide nucleotidyltransferase 1, chloroplastic)
- LOC7487862 (polyribonucleotide nucleotidyltransferase 2, mitochondrial)

Identifier: 16.11.1.1
Parent bin: RNA processing > organelle machinery > ribonuclease activities
